Organism: Thermoproteus uzoniensis 768-20. Proteins placed by automatic annotation (unreviewed entries).

Sub-pathway: isocitrate from oxaloacetate
Step 1 of 2: citrate synthase (unknown stereospecificity) (EC 2.3.3.16); citrate (Si)-synthase (EC 2.3.3.1). Genes: TUZN_2023 (F2L4X7)
  oxaloacetate + acetyl-CoA + H2O = citrate + CoA + H(+) [RHEA:16845]

Sub-pathway: succinate from succinyl-CoA (ligase route)
Step 1 of 1: succinate--CoA ligase (ADP-forming) (EC 6.2.1.5); succinate--CoA ligase (GDP-forming) (EC 6.2.1.4). Genes: sucC (TUZN_0535, F2L3P5), sucD (TUZN_0536, F2L3P6)
  succinate + ATP + CoA = succinyl-CoA + ADP + phosphate [RHEA:17661]
  GTP + succinate + CoA = succinyl-CoA + GDP + phosphate [RHEA:22120]

Pathway: tricarboxylic acid cycle (carbohydrate metabolism) in Thermoproteus uzoniensis 768-20.
